Hydrogen sulfide biosynthesis in Rubellimicrobium rubrum

Class: Sulfur metabolism. Proteins placed by automatic annotation (unreviewed entries).

Sub-pathway: sulfite from sulfate
Step 1 of 3: sulfate adenylyltransferase (EC 2.7.7.4); adenylyl-sulfate kinase (EC 2.7.1.25). Genes: cysC (FHG66_09180, A0A5C4N011)
  sulfate + ATP + H(+) = adenosine 5'-phosphosulfate + diphosphate [RHEA:18133]
  adenosine 5'-phosphosulfate + ATP = 3'-phosphoadenylyl sulfate + ADP + H(+) [RHEA:24152]
